A KEGG organism pathway
Organism: Mycobacterium mantenii (Prokaryotes > Bacteria > Actinomycetota > Mycobacterium)
The steps and any description are KEGG's general ones. This genome's genes are matched to them by orthology.

## Reaction sequence 1
1. UDP-glucose => UDP-glucuronate. UDP-glucose + H2O + 2 NAD+ <=> UDP-glucuronate + 2 NADH + 2 H+ (R00286, EC 1.1.1.22). Catalysed by UDPglucose 6-dehydrogenase: udgA (MMAN_35490).
2. UDP-glucuronate <=> UDP-D-galacturonate (R01385, EC 5.1.3.6). Catalysed by UDP-glucuronate 4-epimerase: MMAN_50870.

## Further reactions
  D-Glucuronolactone <=> D-Glucarate. D-Glucuronolactone + NAD+ + 2 H2O <=> D-Glucarate + NADH + H+ (R02957, EC 1.2.1.3). Catalysed by aldehyde dehydrogenase (NAD+): MMAN_21200, aldH (MMAN_22970), MMAN_24570, MMAN_27540, MMAN_28190, MMAN_36710, MMAN_37840, MMAN_38500, MMAN_41550, MMAN_43130, aldA (MMAN_49040), MMAN_51100.
  2,5-Dioxopentanoate <=> 2-Oxoglutarate. 2,5-Dioxopentanoate + NADP+ + H2O <=> 2-Oxoglutarate + NADPH + H+ (R00264, EC 1.2.1.3). Catalysed by aldehyde dehydrogenase (NAD+): MMAN_21200, aldH, MMAN_24570, MMAN_27540, MMAN_28190, MMAN_36710, MMAN_37840, MMAN_38500, MMAN_41550, MMAN_43130, aldA, MMAN_51100.

Name of this pathway: Ascorbate and aldarate metabolism - Mycobacterium mantenii
KEGG pathway mman00053
Class: Metabolism > Carbohydrate metabolism

## Modules complete in this genome
  UDP-GlcA/GalA biosynthesis, UDP-Glc => UDP-GlcA => UDP-GalA (M00999)
